Lysine biosynthesis II

Organism: Vitis vinifera
Source: Plant Reactome R-VVN-1119283; GO: obsolete L-lysine biosynthetic process via diaminopimelate and L-2-acetamido-6-oxoheptanedioate (GO:0033360)

Inferred computationally, by protein orthology, from the curated rice pathway; names of forms and residue numbers follow that pathway's proteins.

Part of: Amino acid biosynthesis

Steps, following the curated links (steps without a link are placed after those that make their inputs):

Reaction 1: aspartate kinase
Inputs: L-Asp + ATP
Outputs: L-aspartyl-4-phosphate + ADP
Location: cytosol
Catalyst: aspartate kinase, aspartate kinase activity (EC 2.7.2.4)
Where:
  L-Asp = L-aspartate(1-)
  L-aspartyl-4-phosphate = 4-phospho-L-aspartic acid
  aspartate kinase = any of Homologues of aspartokinase (LOC_OS03G63330.1), Vitvi18g02321
  Homologues of aspartokinase (LOC_OS03G63330.1) = any of Vitvi14g01472, Vitvi01g01758
Leads to: step 2
Leads on, in another pathway, to: aspartate-semialdehyde dehydrogenase plastidic (in Lysine biosynthesis VI)

Reaction 2: aspartate-semialdehyde dehydrogenase
Inputs: L-aspartyl-4-phosphate + NADPH + H+
Outputs: L-aspartate-semialdehyde + NADP+ + Pi
Location: cytosol
Catalyst: aspartate-semialdehyde dehydrogenase, aspartate-semialdehyde dehydrogenase (NADP+) activity (EC 1.2.1.11)
Where:
  L-aspartate-semialdehyde = L-aspartic 4-semialdehyde
  aspartate-semialdehyde dehydrogenase = any of Vitvi03g01544, Vitvi01g00502
Leads to: step 3
Leads on, in another pathway, to: homoserine dehydrogenase (in Homoserine biosynthesis)

Reaction 3: dihydrodipicolinate synthase
Inputs: L-aspartate-semialdehyde + PYR
Outputs: L-2,3-dihydrodipicolinate + 2 H2O
Location: cytosol
Catalyst: Vitvi15g00728, 4-hydroxy-tetrahydrodipicolinate synthase activity (EC 4.3.3.7)
Where:
  PYR = pyruvate
  L-2,3-dihydrodipicolinate = (S)-2,3-dihydrodipicolinic acid
Leads to: step 4
Leads on, in another pathway, to: dihydrodipicolinate reductase plastidic (in Lysine biosynthesis VI)

Reaction 4: dihydrodipicolinate reductase
Inputs: L-2,3-dihydrodipicolinate + NAD(P)H + H+
Outputs: tetrahydrodipicolinate + NAD(P)+
Location: cytosol
Catalyst: dihydrodipicolinate reductase, 4-hydroxy-tetrahydrodipicolinate reductase activity (EC 1.17.1.8)
Where:
  NAD(P)H = any of NADH, NADPH
  tetrahydrodipicolinate = (S)-2,3,4,5-tetrahydrodipicolinate(2-)
  NAD(P)+ = any of NAD+, NADP+
  dihydrodipicolinate reductase = any of Vitvi16g00953, Vitvi03g01544, Vitvi05g01692, Vitvi03g00203, Homologues of glyceraldehyde-3-phosphate dehydrogenase (LOC_OS04G40950.1), Vitvi19g01710, Homologues of glyceraldehyde-3-phosphate dehydrogenase (LOC_OS08G03290.1)
  Homologues of glyceraldehyde-3-phosphate dehydrogenase (LOC_OS04G40950.1) = any of Vitvi01g01538, Vitvi17g01598, Vitvi14g01600
  Homologues of glyceraldehyde-3-phosphate dehydrogenase (LOC_OS08G03290.1) = any of Vitvi01g01538, Vitvi17g01598, Vitvi14g01600
Leads on, in another pathway, to: diaminopimelate aminotransferase plastidic (in Lysine biosynthesis VI)

Reaction 5: diaminopimelate decarboxylase
Inputs: meso-diaminopimelate
Outputs: CO2 + L-Lys
Location: cytosol
Catalyst: Vitvi09g01025, diaminopimelate decarboxylase activity (EC 4.1.1.20)
Where:
  meso-diaminopimelate = meso-2,6-diaminopimelic acid
  L-Lys = L-lysinium(1+)

Genes (14): Vitvi01g00502, Vitvi01g01538, Vitvi01g01758, Vitvi03g00203, Vitvi03g01544, Vitvi05g01692, Vitvi09g01025, Vitvi14g01472, Vitvi14g01600, Vitvi15g00728, Vitvi16g00953, Vitvi17g01598, Vitvi18g02321, Vitvi19g01710